Organism: Mucilaginibacter gotjawali SA3-7, genome GCF_002355435.1 (Bacteroidota); 7 of 12 orthologous groups of one pathway present.

- RlmF, 23S rRNA A1618 N6-methylase RlmF (COG3129; EC 2.1.1.181): MgSA37_RS24750 (WP_096356026.1, 319 aa)
- RlmH, 23S rRNA pseudoU1915 N3-methylase RlmH (COG1576; EC 2.1.1.177): MgSA37_RS20070 (WP_096354444.1, 157 aa)
- RlmK, 23S rRNA G2069 N7-methylase RlmK or C1962 C5-methylase RlmI (COG1092; EC 2.1.1.264): MgSA37_RS01580 (WP_096349528.1, 395 aa), MgSA37_RS02420 (WP_096349680.1, 293 aa)
- RlmL, 23S rRNA G2445 N2-methylase RlmL (COG0116; EC 2.1.1.173): MgSA37_RS01595 (WP_096349531.1, 396 aa)
- RlmN, 23S rRNA A2503 and tRNA A37 adenine C2-methylase RlmN (COG0820; EC 2.1.1.192): MgSA37_RS21130 (WP_096354772.1, 352 aa)
- RlhA, 23S rRNA C2501 and tRNA U34 5'-hydroxylation protein RlhA/YrrN/YrrO (COG0826): MgSA37_RS07460 (WP_096350889.1, 415 aa)
- RluA, 23S rRNA- or tRNA-specific pseudouridine synthase RluA (COG0564; EC 5.4.99.28;EC 5.4.99.29): MgSA37_RS06580 (WP_096350594.1, 345 aa), MgSA37_RS12795 (WP_096357459.1, 239 aa), MgSA37_RS19905 (WP_096357617.1, 241 aa), MgSA37_RS23960 (WP_096355752.1, 233 aa)
Not found in this genome: RlmE (COG0293), RlmJ (COG2961), RlmM (COG2933), MrnC (COG1939), YhaM (COG3481)

Pathway or system: 23S rRNA modification.
